Path2Models BMID000000140610: Fluorobenzoate degradation
Organism: Schizophyllum commune (strain H4-8 / FGSC 9210)
1 reaction and 2 genes.
The model assigns no subsystems; reactions are grouped by the KEGG pathway of their KEGG reaction, so a group may be only a fragment of its pathway. Arrows are two-way because the pipeline did not curate directions.

reaction | equation | compartment | EC | gene rule | PMID
4-fluoromuconolactone lactonohydrolase | H2O + 4-Fluoromuconolactone <-> 2 H(+) + maleylacetate + fluoride | intracellular | 3.1.1.45 | SCHCODRAFT_02577240 or SCHCODRAFT_02663052 | -

Genes: SCHCODRAFT_02577240, SCHCODRAFT_02663052